Cobalamine/B12 biosynthesis in Dongshaea marina DM2

Genome GCF_003072645.1 (Gammaproteobacteria); 4 of 24 orthologous groups present.

- CobB, Cobyrinic acid a,c-diamide synthase (COG1797; EC 6.3.5.9;EC6.3.5.11): DB847_RS12885 (WP_108651071.1, 478 aa)
  hydrogenobyrinate + 2 L-glutamine + 2 ATP + 2 H2O = hydrogenobyrinate a,c-diamide + 2 L-glutamate + 2 ADP + 2 phosphate + 2 H(+); cob(II)yrinate + 2 L-glutamine + 2 ATP + 2 H2O = cob(II)yrinate a,c diamide + 2 L-glutamate + 2 ADP + 2 phosphate + 2 H(+)
- PduO, Cob(II)alamin adenosyltransferase (COG2096; EC 2.5.1.17): DB847_RS14920 (WP_108651413.1, 184 aa), DB847_RS21195 (WP_108652453.1, 179 aa)
  (1) 2 cob(II)alamin + reduced [electron-transfer flavoprotein] + 2 ATP = 2 adenosylcob(III)alamin + 2 triphosphate + oxidized [electron-transfer flavoprotein] + 3 H(+). (2) 2 cob(II)yrinate a,c diamide + reduced [electron-transfer flavoprotein] + 2 ATP = 2 adenosylcob(III)yrinate a,c-diamide + 2 triphosphate + oxidized [electron-transfer flavoprotein] + 3 H(+)
- CobQ, Cobyric acid synthase (COG1492; EC 6.3.5.10): DB847_RS17575 (WP_199911609.1, 336 aa), DB847_RS25145 (WP_199911610.1, 73 aa)
  adenosylcob(III)yrinate a,c-diamide + 4 L-glutamine + 4 ATP + 4 H2O = adenosylcob(III)yrate + 4 L-glutamate + 4 ADP + 4 phosphate + 4 H(+)
- CbiB, Cobalamin biosynthesis protein CobD/CbiB (COG1270; EC 6.3.1.10): DB847_RS17950 (WP_108651939.1, 319 aa)
  (1) (R)-1-aminopropan-2-yl phosphate + adenosylcob(III)yrate + ATP = adenosylcob(III)inamide phosphate + ADP + phosphate + H(+). (2) (R)-1-aminopropan-2-ol + adenosylcob(III)yrate + ATP = adenosylcob(III)inamide + ADP + phosphate + H(+)
Not found in this genome: CysG (COG0007), CobF (COG2243), CobJ (COG1010), CobM (COG2875), CobK (COG2099), CobL (COG2241), CobL (COG2242), CobH (COG2082), CobN (COG1429), CobT2 (COG4547), BtuR (COG2109), CobY (COG2266), CobU (COG2087), CobS (COG0368), CbiK (COG4822), SirB (COG2138), CbiG (COG2073), CbiD (COG1903), CobT (COG2038), CbiZ (COG1865)
